# Mycolic acid biosynthesis - Lentisphaerae bacterium WC36
KEGG pathway lbac00074
Organism: Lentisphaerae bacterium WC36 (Prokaryotes > Bacteria > Lentisphaerota > unclassified Lentisphaerota)
The steps and any description are KEGG's general ones. This genome's genes are matched to them by orthology.
Only part of this genome's gene assignments is listed here.
Class: Metabolism > Lipid metabolism

Mycolic acids are alpha-alkyl, beta-hydroxy long-chain fatty acids, which are essential components of the cell walls of mycobacteria and related bacteria such as Nocardia and Rhodococcus. The structures of mycolic acids are composed of a meromycolic chain and an alpha-branch. Functional groups and carbon chain lengths vary depending on the genus, species and strain levels of bacteria. Corynebacteria also synthesize mycolic acids, called corynomycolic acids, which are shorter and less modified than mycobacterial mycolic acids. In mycobacteria, the biosynthetic pathway starts with de novo synthesis and elongation of fatty acids by FAS I and FAS II, respectively. FAS II products undergo further elongation, desaturation and modification to produce meromycolic acids, while carboxylation of very-long-chain acyl-CoA further elongated by FAS I yields carboxyacyl-CoA (alpha-branch). Mycolic beta-ketoester formed by condensation of the activated meromycolic chain and the carboxylated acyl chain, upon reduction, leads to the mature mycolate, TMM (trehalose monomycolate). Mycolyltransferase (Ag85) then catalyzes the transfer of a mycolate from TMM to the cell wall arabinogalactan and to other TMMs to form mAGP and TDM (trehalose dimycolate), respectively.

Reactions
Malonyl-CoA + Acyl-carrier protein => Malonyl-[acyl-carrier protein]. Malonyl-CoA + Acyl-carrier protein <=> CoA + Malonyl-[acyl-carrier protein] (R01626, EC 2.3.1.39). Catalysed by [acyl-carrier-protein] S-malonyltransferase: fabD (LJT99_03370).
Very-long-chain 3-oxoacyl-[acyl-carrier protein] => Very-long-chain (3R)-3-hydroxyacyl-[acyl-carrier protein]. Very-long-chain (3R)-3-hydroxyacyl-[acyl-carrier protein] + NADP+ <=> Very-long-chain 3-oxoacyl-[acyl-carrier protein] + NADPH + H+ (R13263, EC 1.1.1.-). Catalysed by meromycolic acid 3-oxoacyl-[acyl-carrier protein] reductase: LJT99_14815.
Ultra-long-chain mono-unsaturated 3-oxo-fatty acyl-[acyl-carrier protein] => Ultra-long-chain mono-unsaturated (3R)-3-hydroxyacyl-[acyl-carrier protein]. Ultra-long-chain mono-unsaturated (3R)-3-hydroxyacyl-[acyl-carrier protein] + NADP+ <=> Ultra-long-chain mono-unsaturated 3-oxo-fatty acyl-[acyl-carrier protein] + NADPH + H+ (R13267, EC 1.1.1.-). Catalysed by meromycolic acid 3-oxoacyl-[acyl-carrier protein] reductase: LJT99_14815.
Ultra-long-chain di-unsaturated 3-oxo-fatty acyl-[acyl-carrier protein] => Ultra-long-chain di-unsaturated (3R)-3-hydroxyacyl-[acyl-carrier protein]. Ultra-long-chain di-unsaturated (3R)-3-hydroxyacyl-[acyl-carrier protein] + NADP+ <=> Ultra-long-chain di-unsaturated 3-oxo-fatty acyl-[acyl-carrier protein] + NADPH + H+ (R13271, EC 1.1.1.-). Catalysed by meromycolic acid 3-oxoacyl-[acyl-carrier protein] reductase: LJT99_14815.
Apo-[acyl-carrier protein] => Acyl-carrier protein. CoA + Apo-[acyl-carrier protein] <=> Adenosine 3',5'-bisphosphate + Acyl-carrier protein (R01625, EC 2.7.8.7). Catalysed by holo-[acyl-carrier protein] synthase: acpS (LJT99_06480).
